Glyoxylate and dicarboxylate metabolism - Thermodesulfovibrio autotrophicus
KEGG pathway taut00630
Organism: Thermodesulfovibrio autotrophicus (Prokaryotes > Bacteria > Nitrospirota > Thermodesulfovibrio)
Projected from a reference pathway through KEGG orthologs, so not all of it need apply to this organism.
Class: Metabolism > Carbohydrate metabolism

[Reactions]
- D-Ribulose 1,5-bisphosphate => 2-Phosphoglycolate + 3-Phospho-D-glycerate. D-Ribulose 1,5-bisphosphate + Oxygen <=> 3-Phospho-D-glycerate + 2-Phosphoglycolate (R03140, EC 4.1.1.39). Catalysed by ribulose-bisphosphate carboxylase large chain: rbcL (V4D30_03135).
- 2-Phosphoglycolate => Glycolate. 2-Phosphoglycolate + H2O <=> Glycolate + Orthophosphate (R01334, EC 3.1.3.18). Catalysed by phosphoglycolate phosphatase: V4D30_06260.
- Glycolate + Oxygen <=> Glyoxylate + Hydrogen peroxide (R00475, EC 1.1.3.15). Catalysed by glycolate dehydrogenase FAD-linked subunit: V4D30_00230, V4D30_08540; glycolate dehydrogenase iron-sulfur subunit: V4D30_00235.
- Glycine => L-Serine. 5,10-Methylenetetrahydrofolate + Glycine + H2O <=> Tetrahydrofolate + L-Serine (R00945, EC 2.1.2.1). Catalysed by glycine hydroxymethyltransferase: glyA (V4D30_09945).
- Glycine => Ammonia. Glycine + Tetrahydrofolate + NAD+ <=> 5,10-Methylenetetrahydrofolate + Ammonia + CO2 + NADH + H+ (R01221, EC 1.4.1.27). Catalysed by dihydrolipoyl dehydrogenase: lpdA (V4D30_03295); glycine cleavage system H protein: gcvH (V4D30_03290).
- (S)-Malate <=> Oxaloacetate. (S)-Malate + NAD+ <=> Oxaloacetate + NADH + H+ (R00342, EC 1.1.1.37). Catalysed by malate dehydrogenase: mdh (V4D30_05745).
- Formate <=> CO2. Formate + NAD+ <=> H+ + CO2 + NADH (R00519, EC 1.17.1.9). Catalysed by formate dehydrogenase major subunit: fdnG (V4D30_04295); formate dehydrogenase iron-sulfur subunit: V4D30_00560, V4D30_04290; formate dehydrogenase subunit gamma: V4D30_00150.
- Glycolate => Glyoxylate. Glycolate + Acceptor <=> Glyoxylate + Reduced acceptor (R00476, EC 1.1.99.14). Catalysed by glycolate dehydrogenase FAD-linked subunit: V4D30_00230, V4D30_08540; glycolate dehydrogenase iron-sulfur subunit: V4D30_00235.
- L-Glutamate => L-Glutamine. ATP + L-Glutamate + Ammonia <=> ADP + Orthophosphate + L-Glutamine (R00253, EC 6.3.1.2). Catalysed by glutamine synthetase: glnA (V4D30_08400).
- Acetate => Acetyl-CoA. ATP + Acetate + CoA <=> AMP + Diphosphate + Acetyl-CoA (R00235, EC 6.2.1.1). Catalysed by acetyl-CoA synthetase: V4D30_00265, acs (V4D30_07570).

[Other genes on the map]
- V4D30_00155
